Protein homeostasis > autophagy > phagophore expansion > ATG8-phosphatidylethanolamine conjugation system > ATG8-conjugation E2 protein (ATG3)
Lonicera japonica, MapMan bin assignment (PLAZA 5.0)

Identifier: 19.3.3.4.3
Parent bin: Protein homeostasis > autophagy > phagophore expansion > ATG8-phosphatidylethanolamine conjugation system

Genes assigned to this bin (2):
- Lj1C977G12
- Lj2A404G32
